NAD Metabolism in Porphyromonas macacae DSM 20710 JCM 13914
Subsystem of EMBL GEMs Porphyromonas macacae DSM 20710 JCM 13914, a genome-scale metabolic model of Porphyromonas macacae DSM 20710 JCM 13914. It holds 6 reactions and 4 genes.
The model file names no subsystems; reactions are grouped by the subsystem or pathway that their identifiers have in BiGG, VMH, KEGG or MetaCyc, so a group may be only a fragment of its pathway.

1. Nicotinate-mononucleotide adenylyltransferase, EC 6.3.5.1
   ATP + Deamino-NAD+ + L-Glutamine + H2O -> AMP + L-Glutamate + H+ + NAD+ + Diphosphate  (cytosol)
   Genes: WP_018361243.1

2. Nicotinamide ribonucleotide phosphohydrolase, EC 3.1.3.5
   H2O + NMN -> Phosphate + N Ribosylnicotinamide C11H15N2O5  (cytosol)
   Genes: WP_018360575.1

3. Purine nucleoside phosphorylase, EC 2.4.2.1
   Phosphate + N Ribosylnicotinamide C11H15N2O5 <-> H+ + Nicotinamide + Alpha-D-Ribose 1-phosphate  (cytosol)
   Genes: WP_018361101.1 or WP_026216051.1

4. Nucleotide phosphatase, EC 2.4.2.1
   H+ + Nicotinate + Alpha-D-Ribose 1-phosphate -> Phosphate + Nicotinate D-ribonucleoside  (cytosol)
   Genes: WP_018361101.1

5. Nicotinate D-ribonucleotide synthase (ATP), EC 2.7.1.173
   ATP + Nicotinate D-ribonucleoside -> ADP + H+ + Nicotinate D-ribonucleotide  (cytosol)

6. 5'-nucleotidase, EC 3.1.3.5
   H2O + Nicotinate D-ribonucleotide -> Phosphate + Nicotinate D-ribonucleoside  (cytosol)
   Genes: WP_018360575.1